Transferases: transferring selenium-containing groups (EC 2.9) in the metabolic network rhea_PSEPK of Pseudomonas putida (strain ATCC 47054 / DSM 6125 / CFBP 8728 / NCIMB 11950 / KT2440)

- L-seryl-tRNA(Sec) selenium transferase: L-seryl-tRNA(Sec) + selenophosphate <=> L-Selenocysteinyl-tRNA(Sec) + phosphate [generic compartment 1]. Genes: PP_0493. EC 2.9.1.1
- tRNA 2-selenouridine synthase: (2E)-geranyl diphosphate + 5-methylaminomethyl-2-thiouridine(34) in tRNA + selenophosphate + H2O <=> 5-methylaminomethyl-2-selenouridine(34) in tRNA + diphosphate + (2E)-thiogeraniol + phosphate [generic compartment 1]. Genes: PP_0822. EC 2.9.1.3
